1414721.49 (emmamglass/ProbioticsAndWomensHealth), a genome-scale metabolic model of Faecalispora jeddahensis: subsystems with one or two reactions
The model file names no subsystems; reactions are grouped by the subsystem or pathway that their identifiers have in BiGG, VMH, KEGG or MetaCyc, so a group may be only a fragment of its pathway.

- 8 NAD(P)+ + (2S)-2,3-bis{[(3R,7R,11R)-3,7,11,15-tetramethylhexadecyl]oxy}propyl phosphate <-> 2,3-Bis-O-(geranylgeranyl)glycerol 1-phosphate + 8 NADH-P-OR-NOP + 8 H+ in the cytosol. rxn46348_c (EC 1.3.1.101), no gene assigned.
- 16 Oxidized-ferredoxins + (2S)-2,3-bis{[(3R,7R,11R)-3,7,11,15-tetramethylhexadecyl]oxy}propyl phosphate <-> 16 H+ + 2,3-Bis-O-(geranylgeranyl)glycerol 1-phosphate + 16 Reduced-ferredoxins in the cytosol. rxn45744_c, no gene assigned.
Subsystem: archaetidylserine and archaetidylethanolamine biosynthesis

- L-Glutamate + L-Lysine + L-Arginine + 2 L-Serine + L-Tyrosine + 2 L-Threonine + L-2,4-Diaminobutyrate + 2 N5-formyl-N5-hydroxy-L-ornithine + 11 ATP <-> 11 PPi + 11 AMP + ferribactin + H2O + 22 H+ in the cytosol. rxn42091_c, no gene assigned.
- 2 N5-formyl-N5-hydroxy-L-ornithine + L-Glutamate + L-Lysine + L-Arginine + 2 L-Serine + L-Tyrosine + 2 L-Threonine + L-2,4-Diaminobutyrate <-> ferribactin + 12 H2O in the cytosol. RXN-11126, no gene assigned.
Subsystem: pyoverdine I biosynthesis

- Riboflavin + ATP <-> FMN + ADP in the cytosol. ATP:riboflavin 5'-phosphotransferase (EC 2.7.1.26), no gene assigned.
- ATP + FMN -> PPi + FAD in the cytosol. ATP:FMN adenylyltransferase (EC 2.7.7.2), no gene assigned.
Subsystem: Riboflavin metabolism

- 2 Fe2+ [extracellular] <-> 2 Fe2+ [cytosol]. RXN-9458.ce, no gene assigned.
Subsystem: iron reduction and absorption

- O2 + MTTL + H2O -> H2O2 + Formaldehyde + H2S + H+ in the cytosol. Methanethiol:oxygen oxidoreductase (EC 1.8.3.4), no gene assigned.
- Sulfite + 3 NADH + 3 H+ <-> 3 H2O + 3 NAD + H2S in the cytosol. sulfite reductase (NADH), no gene assigned.
Subsystem: Sulfur metabolism

- L-Serine + H+ + H2S <-> L-Cysteine + H2O in the cytosol. L-Serine Hydro-Lyase (Adding Hydrogen Sulfide, L-Cysteine-Forming) (EC 4.2.1.22), no gene assigned.
- L-Aspartate4-semialdehyde + H2O + NAD -> NADH + L-Aspartate + 2 H+ in the cytosol. L-Aspartate-4-semialdehyde:NAD+ oxidoreductase (EC 1.2.1.-, 1.2.1.M5), no gene assigned.
Subsystem: Glycine, serine and threonine metabolism

- Reduced-NrdH-Proteins + UDP <-> dUDP + Oxidized-NrdH-Proteins + H2O in the cytosol. RXN0-722 (EC 1.17.4.-), no gene assigned.
- Reduced-NrdH-Proteins + H2O + dCDP <-> Oxidized-NrdH-Proteins + 4 H+ + CDP in the cytosol. RIBONUCLEOSIDE-DIP-REDUCTII-RXN (EC 1.17.4.-), no gene assigned.
Subsystem: superpathway of pyrimidine deoxyribonucleotides de novo biosynthesis (E. coli)

- 2 NO <-> N2 + O2 in the cytosol. R09996, no gene assigned.
Subsystem: nitrite-dependent anaerobic methane oxidation

- 6 Reduced-flavodoxins + H2O + ATP + 7 H+ + N2 <-> 6 Oxidized-flavodoxins + ADP + Phosphate + 2 NH3 in the cytosol. Reduced Flavodoxin:Dinitrogen Oxidoreductase (Atp-Hydrolysing) (EC 1.19.6.1), no gene assigned.
- 16 H2O + 16 ATP + N2 + 4 Reduced-flavodoxins <-> 16 ADP + 16 Phosphate + 2 NH3 + 6 H+ + H2 + 4 Oxidized-flavodoxins in the cytosol. rxn46323_c (EC 1.19.6.1), no gene assigned.
Subsystem: nitrogen fixation II (flavodoxin)

- 4-Hydroxyphenylacetate + H2O <-> Quinol + Acetate in the cytosol. 4-Hydroxyphenylacetate Hydrolase (EC 3.1.1.-, 3.1.1.2), no gene assigned.
Subsystem: Bisphenol degradation

- L-Asparagine + H2O -> L-Aspartate + NH3 in the cytosol. L-Asparagine amidohydrolase (EC 3.5.1.1, 3.5.1.38), no gene assigned.
- 1-Pyrroline-5-carboxylate + 2 H2O + NAD <-> NADH + L-Glutamate + H+ in the cytosol. (S)-1-Pyrroline-5-Carboxylate:Nad+ Oxidoreductase (EC 1.5.1.12), no gene assigned.
Subsystem: Alanine, aspartate and glutamate metabolism

- Isobutyryl-CoA + 2 Malonyl-acyl-carrierprotein- + 3 H2O + H+ <-> 2 ACP + (E)-8-methyl-6-nonenoate + 4 O2 + CoA in the cytosol. RXN-8926, no gene assigned.
- 9 NADPH + 8 H+ + Isobutyryl-CoA + 2 Malonyl-acyl-carrierprotein- <-> 5 H2O + 9 NADP + CoA + 2 ACP + (E)-8-methyl-6-nonenoate in the cytosol. rxn41088_c, no gene assigned.
Subsystem: capsaicin biosynthesis

- ETR-Quinones + Glycerol-3-phosphate <-> Glycerone-phosphate + ETR-Quinols in the cytosol. Anaerobic Glycerol-3-Phosphate Dehydrogenase (EC 1.1.5.3), no gene assigned.
Subsystem: glycerol degradation I

- 3-Methyl-2-oxobutanoate + NAD + CoA <-> CO2 + NADH + Isobutyryl-CoA in the cytosol. 3-Methyl-2-Oxobutanoate:Nad+ Oxidoreductase (Coa-Mehtylpropanoylating) (EC 1.2.1.25), no gene assigned.
Subsystem: L-valine degradation I

- Nitrite [extracellular] + Nitrate [extracellular] <-> Nitrite [cytosol] + Nitrate [cytosol]. nitrate transport in via nitrite antiport, no gene assigned.
Subsystem: nitrate reduction I (denitrification)

- 1,6-di-O-phosphonato-beta-D-fructofuranose <-> Glyceraldehyde3-phosphate + Glycerone-phosphate in the cytosol. Beta-D-Fructose-1,6-Bisphosphate D-Glyceraldehyde-3-Phosphate-Lyase (Glycerone-Phosphate-Forming) (EC 4.1.2.13), no gene assigned.
- ATP + Pyruvate <-> ADP + Phosphoenolpyruvate + H+ in the cytosol. Atp:Pyruvate 2-O-Phosphotransferase (EC 2.7.1.40), no gene assigned.
Subsystem: Glycolysis / Gluconeogenesis

- CTP + 1,2-diacyl-sn-glycerol 3-phosphate <-> CDP-diacylglycerol + PPi in the cytosol. CTP:phosphatidate cytidyltransferase (EC 2.7.7.41), no gene assigned.
- H2O + CDP-diacylglycerol <-> CMP + 2 H+ + 1,2-diacyl-sn-glycerol 3-phosphate in the cytosol. CDPdiacylglycerol phosphatidylhydrolase (EC 3.6.1.26), no gene assigned.
Subsystem: Glycerophospholipid metabolism

- Nicotinamide ribonucleotide + ATP <-> NAD + PPi in the cytosol. ATP:nicotinamide-nucleotide adenylyltransferase (EC 2.7.7.1, 2.7.7.18), no gene assigned.
- ATP + NAD <-> NADP + ADP + H+ in the cytosol. ATP:NAD+ 2'-phosphotransferase (EC 2.7.1.23), no gene assigned.
Subsystem: Nicotinate and nicotinamide metabolism

- NAD + 2 H2 + 2 Oxidized-ferredoxins <-> NADH + 3 H+ + 2 Reduced-ferredoxins in the cytosol. bifurcating [FeFe] hydrogenase (EC 1.12.1.4), no gene assigned.
Subsystem: hydrogen production I

- 2-Oxoadipate + NAD + CoA <-> Glutaryl-CoA + NADH + CO2 in the cytosol. 2-Oxoadipate Dehydrogenase Complex (EC 1.2.4.2, 1.8.1.4, 2.3.1.61), no gene assigned.
Subsystem: Tryptophan metabolism

- 3 H+ + H2S + L-Aspartate4-semialdehyde + 2 Reduced-ferredoxins <-> H2O + Homocysteine + 2 Oxidized-ferredoxins in the cytosol. rxn41427_c (EC 2.8.1.m), no gene assigned.
Subsystem: L-methionine biosynthesis IV (archaea)

- D-fructose-1-phosphate <-> D-Glyceraldehyde + Glycerone-phosphate in the cytosol. D-Fructose 1-phosphate D-glyceraldehyde-3-phosphate-lyase (EC 4.1.2.13), no gene assigned.
Subsystem: Fructose and mannose metabolism

- Glycerol + NADP <-> NADPH + H+ + D-Glyceraldehyde in the cytosol. Glycerol:NADP+ oxidoreductase (EC 1.1.1.2, 1.1.1.21, 1.1.1.372), no gene assigned.
Subsystem: Glycerolipid metabolism

- H2O + 2 H+ + Citrulline <-> CO2 + NH3 + Ornithine in the cytosol. L-Citrulline N5-carbamoyldihydrolase (EC 3.5.1.20), no gene assigned.
Subsystem: L-proline biosynthesis II (from arginine)

- GDP + Reduced-NrdH-Proteins <-> H2O + dGDP + Oxidized-NrdH-Proteins in the cytosol. RXN0-748 (EC 1.17.4.-), no gene assigned.
Subsystem: superpathway of purine nucleotides de novo biosynthesis II

- Allysine + H2O + NAD(P)+ <-> L-2-Aminoadipate + 2 H+ + NADH-P-OR-NOP in the cytosol. L-Alpha-Aminoadipate Delta-Semialdehyde:Nad+ Oxidoreductase (EC 1.2.1.31), no gene assigned.
Subsystem: L-lysine degradation XI (mammalian)

- FAD + H+ + Glutaryl-CoA <-> Crotonyl-CoA + CO2 + FADH2 in the cytosol. Glutaryl-CoA:(acceptor) 2,3-oxidoreductase (decarboxylating) (EC 1.3.99.7), no gene assigned.
Subsystem: Fatty Acid Degradation

- Pyruvate + L-Lysine <-> L-Alanine + Allysine in the cytosol. L-Lysine:Pyruvate Aminotransferase, no gene assigned.
Subsystem: L-lysine degradation IX

- 2 H2O + Acetyl-CoA -> CoA + Glyoxalate + 5 H+ in the cytosol. RXN-2802, no gene assigned.
Subsystem: formaldehyde assimilation I (serine pathway)

- Acetate + Acetoacetyl-CoA <-> Acetoacetate + Acetyl-CoA in the cytosol. Acetoacetyl-CoA:acetate CoA-transferase (EC 2.8.3.-, 2.8.3.8), no gene assigned.
Subsystem: Propanoate metabolism

- Acetyl-CoA + (S)-5-Amino-3-oxohexanoate <-> 3-Aminobutanoyl-CoA + Acetoacetate in the cytosol. R125-RXN (EC 2.3.1.247), no gene assigned.
Subsystem: L-lysine fermentation to acetate and butanoate

- Glycerol-3-phosphate + strcoa <-> CoA + 1-octadecanoyl-sn-glycerol 3-phosphate in the cytosol. Acyl-Coa:Sn-Glycerol-3-Phosphate 1-O-Acyltransferase (EC 2.3.1.15), no gene assigned.
Subsystem: superpathway of phospholipid biosynthesis I (bacteria)

- H2O + H+ + p-Aminophenol <-> NH3 + Quinol in the cytosol. benzene-1,4-diol synthase (EC 3.5.4.-), no gene assigned.
Subsystem: 4-aminophenol degradation

- 2 NAD + Butyryl-CoA + 2 Reduced-ferredoxins <-> 2 NADH + Crotonyl-CoA + 2 Oxidized-ferredoxins in the cytosol. rxn43619_c (EC 1.3.1.109), no gene assigned.
Subsystem: pyruvate fermentation to butanoate

- Pyruvate + H+ + 2-Oxobutyrate <-> CO2 + 2-Aceto-2-hydroxybutanoate in the cytosol. Pyruvate:2-Oxobutanoate Acetaldehydetransferase (Decarboxylating) (EC 2.2.1.6), no gene assigned.
Subsystem: Valine, leucine and isoleucine biosynthesis

- L-Aspartate [extracellular] <-> L-Aspartate [cytosol]. L-aspartate transport via diffusion (extracellular to periplasm), no gene assigned.
Subsystem: C4 photosynthetic carbon assimilation cycle, NAD-ME type

- D-Glucose [extracellular] + H+ [extracellular] <-> D-Glucose [cytosol] + H+ [cytosol]. D-glucose transport in via proton symport, no gene assigned.
Subsystem: 1,3-propanediol biosynthesis (engineered)

- NAD + Glycine + Tetrahydrofolate <-> NADH + CO2 + NH3 + 5-10-Methylenetetrahydrofolate in the cytosol. glycine synthase (EC 1.4.4.2, 1.8.1.4, 2.1.2.10), no gene assigned.
Subsystem: Glyoxylate and dicarboxylate metabolism